One subsystem of EMBL GEMs Rhodoferax ferrireducens T118 DSM 15236, a genome-scale metabolic model of Rhodoferax ferrireducens T118 DSM 15236: 7 reactions and 5 genes.
The model file names no subsystems; reactions are grouped by the subsystem or pathway that their identifiers have in BiGG, VMH, KEGG or MetaCyc, so a group may be only a fragment of its pathway.

reaction | equation | compartment | EC | gene rule | PMID
Acyl Carrier Protein Synthase | CoA + H2O → 2 H+ + Pantetheine 4'-phosphate + Adenosine 3',5'-bisphosphate | cytosol | 3.6.1.- | WP_011463707.1 | -
Hydroxymethylpyrimidine kinase (CTP) | 4-Amino-5-hydroxymethyl-2-methylpyrimidine + CTP → 4-Amino-2-methyl-5-phosphomethylpyrimidine + CDP + H+ | cytosol | - | WP_011464755.1 | -
Hydroxymethylpyrimidine kinase (UTP) | 4-Amino-5-hydroxymethyl-2-methylpyrimidine + UTP → 4-Amino-2-methyl-5-phosphomethylpyrimidine + H+ + UDP | cytosol | - | WP_011464755.1 | -
Hydroxymethylpyrimidine kinase (GTP) | 4-Amino-5-hydroxymethyl-2-methylpyrimidine + GTP → 4-Amino-2-methyl-5-phosphomethylpyrimidine + GDP + H+ | cytosol | - | WP_011464755.1 | -
2C-methyl-D-erythritol 2,4 cyclodiphosphate dehydratase | 2-C-methyl-D-erythritol 2,4-cyclodiphosphate + H+ + Ferredoxin (reduced form 4:2) → 1-hydroxy-2-methyl-2-(E)-butenyl 4-diphosphate + H2O + Ferredoxin (oxidized form 4:2) | cytosol | - | WP_011464593.1 | -
Phosphopantothenate-cysteine ligase | D-4'-Phosphopantothenate + CTP + L-Cysteine → N-((R)-4-Phosphopantothenoyl)-L-cysteine + CDP + H+ + Phosphate | cytosol | 6.3.2.5 | WP_011464931.1 | -
Protoporphyrinogen oxidase (anaerobic, menaquinone) | 3 Menaquinone 8 + Protoporphyrinogen IX → 3 Menaquinol 8 + Protoporphyrin | cytosol | - | WP_011466332.1 | -

Subsystem: Vitamins and Cofactor Biosynthesis